Organism: Medicago truncatula
Source: MapMan bin assignment (PLAZA 5.0)

Genes assigned to this bin (1):
- Medtr4g030930

MapMan bin: Coenzyme metabolism > molybdenum cofactor biosynthesis > modification > molybdopterin sulfurase (ABA3)
Identifier: 7.1.4.1
Parent bin: Coenzyme metabolism > molybdenum cofactor biosynthesis > modification
